Pathway: PI3K-Akt signaling pathway - Mustela lutreola (European mink)
KEGG pathway mlk04151
Organism: Mustela lutreola (European mink) (Eukaryotes > Animals > Mammals > Carnivora)
The steps and any description are KEGG's general ones. This genome's genes are matched to them by orthology.
Class: Environmental Information Processing > Signal transduction

The phosphatidylinositol 3' -kinase(PI3K)-Akt signaling pathway is activated by many types of cellular stimuli or toxic insults and regulates fundamental cellular functions such as transcription, translation, proliferation, growth, and survival. The binding of growth factors to their receptor tyrosine kinase (RTK) or G protein-coupled receptors (GPCR) stimulates class Ia and Ib PI3K isoforms, respectively. PI3K catalyzes the production of phosphatidylinositol-3,4,5-triphosphate (PIP3) at the cell membrane. PIP3 in turn serves as a second messenger that helps to activate Akt. Once active, Akt can control key cellular processes by phosphorylating substrates involved in apoptosis, protein synthesis, metabolism, and cell cycle.

Interactions and regulation (reference wiring, genes placed by orthology)
- STK11 activates PRKAA2/PRKAA1.
- PRKAA2/PRKAA1 activates the complex of TSC2 + TSC1.
- The complex of TSC2 + TSC1 inhibits RHEB.
- RHEB activates the complex of RPTOR + MTOR + MLST8.
- The complex of RPTOR + MTOR + MLST8 inhibits EIF4EBP1 by phosphorylation.
- EIF4EBP1 inhibits EIF4E2 group (EIF4E2, EIF4E, EIF4E1B, 131822113 [EIF4E], 131833528 [EIF4E]).
- AMP activates PRKAA2/PRKAA1.
- DDIT4 indirectly activates the complex of TSC2 + TSC1.
- MTOR activates RPS6KB2/RPS6KB1 by phosphorylation.
- RPS6KB2/RPS6KB1 activates EIF4B/131838304 [EIF4B] and RPS6 group (RPS6, 131816196 [RP-S6e], 131823400 [RP-S6e], 131824390 [RP-S6e], 131825176 [RP-S6e], 131825224 [RP-S6e]) by phosphorylation.
- EGF group (EGF, TGFA, EREG, AREG, FGF1, FGF2, FGF9, FGF5, FGF20, FGF16, FGF4, FGF3, FGF22, FGF8, FGF10, FGF18, FGF17, FGF7, FGF6, FGF19, FGF21, FGF23, NGF, BDNF, NTF3, NTF4, INS, IGF1, IGF2, PDGFA, PDGFB, PDGFC, PDGFD, CSF1, KITLG, FLT3LG, VEGFA, VEGFB, PGF, VEGFC, VEGFD, HGF, ANGPT1, ANGPT2, ANGPT4, EFNA4, EFNA3, EFNA1, EFNA2, EFNA5, GDNF, NRTN, ARTN, PSPN) activates EGFR group (EGFR, ERBB2, ERBB3, ERBB4, FGFR1, FGFR2, FGFR3, FGFR4, NGFR, NTRK1, NTRK2, INSR, IGF1R, PDGFRA, PDGFRB, CSF1R, KIT, FLT3, FLT1, FLT4, KDR, MET, TEK, EPHA2, RET).
- EGFR group activates GRB2 and IRS1.
- GRB2 activates SOS2/SOS1.
- SOS2/SOS1 activates HRAS group (HRAS, KRAS, NRAS, 131810524 [NRAS]).
- HRAS group activates RAF1 and PIK3CD group (PIK3CD, PIK3CB, PIK3CA, PIK3R3, PIK3R2, PIK3R1).
- RAF1 activates MAP2K1/MAP2K2 by phosphorylation.
- MAP2K1/MAP2K2 activates MAPK1/MAPK3 by phosphorylation.
- PIK3CD group activates Phosphatidylinositol-3,4,5-trisphosphate.
- Phosphatidylinositol-3,4,5-trisphosphate activates PDPK1 and AKT3/AKT2/AKT1.
- PDPK1 activates RPS6KB2/RPS6KB1, PRKCA, PKN1/PKN2/PKN3, SGK1 group (SGK1, SGK2, SGK3, 131821676 [SGK3]) and AKT3/AKT2/AKT1 by phosphorylation.
- AKT3/AKT2/AKT1 activates NOS3, CREB1 group (CREB1, ATF2, ATF4, CREB3L1, CREB3, CREB3L4, CREB3L3, CREB3L2, CREB5, ATF6B, 131818296 [ATF4]), IKBKG/CHUK/IKBKB and MDM2 by phosphorylation.
- AKT3/AKT2/AKT1 inhibits RAF1, GSK3B, CDKN1A, CDKN1B, FOXO3, BAD, CASP9, the complex of TSC2 + TSC1 and NR4A1 by phosphorylation.
- AKT3/AKT2/AKT1 is linked to BRCA1 (relation type not given).
- GSK3B inhibits GYS1/GYS2, MYC and CCND1 by phosphorylation.
- CDKN1B inhibits the complex of CDK2/CDK4/CDK6 + CCND1 group (CCND1, CCND2, CCND3, CCNE1, CCNE2).
- CDKN1A inhibits the complex of CDK2/CDK4/CDK6 + CCND1 group.
- BAD inhibits BCL2L1 and BCL2.
- FOXO3 induces expression of CDKN1B, RBL2, PCK1/PCK2, G6PC3/G6PC1/G6PC2, FASLG and BCL2L11.
- NR4A1 inhibits RXRA and BCL2.
- IKBKG/CHUK/IKBKB indirectly activates NFKB1/RELA.
- NFKB1/RELA induces expression of BCL2L1 and MYB.
- CREB1 group induces expression of BCL2 and MCL1.
- MDM2 inhibits TP53.
- IRS1 activates PIK3CD group.
- TLR2/TLR4 activates RAC1.
- RAC1 activates PIK3CD group.
- PPP2CB group (PPP2CB, PPP2R1A, PPP2R1B, PPP2R2C, PPP2R2D, PPP2R2B, PPP2R2A, PPP2R3B, PPP2R3A, PPP2R3C, PPP2R5A, PPP2R5B, PPP2R5D, PPP2R5E, PPP2R5C) inhibits AKT3/AKT2/AKT1 by dephosphorylation.
- PRL group (PRL, OSM, IL2, IL6, IL4, IL7, IFNB1, EPO, CSF3, 131816042 [GH], 131831140 [IL3], 131812130 [IFNA], 131812466 [IFNA], 131812513 [IFNA], 131812526 [IFNA], 131812530 [IFNA], 131812531 [IFNA], 131812533 [IFNA], 131812535 [IFNA], 131812554 [IFNA], 131812572 [IFNA], 131812581 [IFNA], 131812595 [IFNA], 131812613 [IFNA], 131812617 [IFNA], 131812618 [IFNA], 131812658 [IFNA], 131812659 [IFNA], 131812838 [IFNA]) activates the complex of GHR group (GHR, PRLR, OSMR, IL2RA, IL2RB, IL2RG, IL3RA, IL6R, IL4R, IL7R, IFNAR1, EPOR, CSF3R) + JAK1/JAK2/JAK3.
- The complex of CD19 + PIK3AP1 activates PIK3CD group.
- SYK activates CD19 by phosphorylation.
- JAK1/JAK2/JAK3 activates PIK3CD group.
- THEM4 inhibits AKT3/AKT2/AKT1.
- VWF group (VWF, THBS1, THBS3, COMP, THBS4, THBS2, LAMC1, LAMB1, LAMA1, LAMA2, FN1, COL1A1, COL1A2, COL2A1, COL4A2, COL4A1, COL4A6, COL4A5, COL4A4, COL4A3, COL6A5, COL6A6, COL6A1, COL6A2, COL6A3, COL9A3, COL9A2, COL9A1, LAMA5, LAMA3, LAMA4, LAMB2, LAMB3, LAMB4, LAMC2, LAMC3, CHAD, RELN, SPP1, VTN, TNC, TNR, TNN, TNXB, IBSP, 131824529 [COL6A]) activates the complex of ITGA2B group (ITGA2B, ITGA1, ITGA2, ITGA3, ITGA4, ITGA5, ITGA6, ITGAV, ITGA7, ITGA8, ITGA9, ITGA10, ITGA11) + ITGB1 group (ITGB1, ITGB3, ITGB4, ITGB5, ITGB6, ITGB7, ITGB8) + PTK2.
- PTK2 activates PIK3CD group.
- MAGI1/MAGI2 activates PTEN group (PTEN, 131828977 [PTEN], 131828978 [PTEN], 131829020 [PTEN]).
- PTEN group inhibits Phosphatidylinositol-3,4,5-trisphosphate by dephosphorylation.
- The complex of HSP90AB1 group (HSP90AB1, HSP90AA1, HSP90B1, 131827404 [HSP90A], 131832553 [HSP90A]) + CDC37 activates AKT3/AKT2/AKT1.
- CRTC2 activates AKT3/AKT2/AKT1 by phosphorylation.
- PHLPP1/PHLPP2 inhibits AKT3/AKT2/AKT1 by dephosphorylation.
- TCL1B/MTCP1 activates AKT3/AKT2/AKT1.
- YWHAQ group (YWHAQ, YWHAB, YWHAZ, YWHAE, YWHAH, YWHAG, 131811551 [YWHAB_Q_Z], 131811552 [YWHAB_Q_Z], 131811553 [YWHAB_Q_Z], 131811573 [YWHAB_Q_Z]) inhibits FOXO3 and BAD.
- The complex of GNB1 group (GNB1, GNB2, GNB3, GNB4, GNB5, GNG2, GNG3, GNG4, GNG5, GNG7, GNG8, GNG10, GNG11, GNG14, GNG13, GNGT1, GNGT2, 131828138 [GNG5], 131838003 [GNG12]) + F2R group (F2R, CHRM1, CHRM2, LPAR1, LPAR2, LPAR3, LPAR4, LPAR5, LPAR6) activates PIK3CG/PIK3R5/PIK3R6.
- PIK3CG/PIK3R5/PIK3R6 activates Phosphatidylinositol-3,4,5-trisphosphate.

Genes
- YWHAQ (131807395): 14-3-3 protein theta [K16197]
- COL9A3 (131807495): collagen alpha-3(IX) chain [K08131]
- YWHAB (131807584): 14-3-3 protein beta/alpha isoform X1 [K16197]
- SGK2 (131807602): serine/threonine-protein kinase Sgk2 [K13303; EC 2.7.11.1]
- BCL2L1 (131807889): bcl-2-like protein 1 isoform X1 [K04570]
- ANGPT4 (131807915): angiopoietin-4 isoform X1 [K05467]
- PCK1 (131807952): phosphoenolpyruvate carboxykinase, cytosolic [GTP] [K01596; EC 4.1.1.32]
- LAMA5 (131808591): laminin subunit alpha-5 isoform X1 [K06240]
- ITGA10 (131808792): LOW QUALITY PROTEIN: integrin alpha-10 [K06586]
- GNB1 (131808851): guanine nucleotide-binding protein G(I)/G(S)/G(T) subunit beta-1 [K04536]
- PKN2 (131808872): serine/threonine-protein kinase N2 [K23691; EC 2.7.11.13]
- PRKAA2 (131808931): 5'-AMP-activated protein kinase catalytic subunit alpha-2 isoform X1 [K07198; EC 2.7.11.31]
- CSF3R (131808970): granulocyte colony-stimulating factor receptor isoform X1 [K05061]
- PIK3CD (131809015): phosphatidylinositol 4,5-bisphosphate 3-kinase catalytic subunit delta isoform isoform X1 [K00922; EC 2.7.1.153]
- THEM4 (131809060): acyl-coenzyme A thioesterase THEM4 isoform X1 [K16339; EC 3.1.2.2]
- EPHA2 (131809364): ephrin type-A receptor 2 [K05103; EC 2.7.10.1]
- CSF1 (131809395): macrophage colony-stimulating factor 1 isoform X1 [K05453]
- CASP9 (131809520): caspase-9 isoform X1 [K04399; EC 3.4.22.62]
- ARTN (131809657): artemin [K25415]
- LPAR3 (131809675): lysophosphatidic acid receptor 3 [K04294]
- JAK1 (131809752): tyrosine-protein kinase JAK1 isoform X1 [K11217; EC 2.7.10.2]
- MCL1 (131809984): induced myeloid leukemia cell differentiation protein Mcl-1 [K02539]
- COL9A2 (131810003): collagen alpha-2(IX) chain isoform X1 [K08131]
- NGF (131810037): beta-nerve growth factor [K02582]
- PIK3R3 (131810162): phosphatidylinositol 3-kinase regulatory subunit gamma isoform X1 [K02649]
- GNG5 (131810292): guanine nucleotide-binding protein G(I)/G(S)/G(O) subunit gamma-5 [K04542]
- NRAS (131810307): GTPase NRas isoform X1 [K07828]
- MTOR (131810411): serine/threonine-protein kinase mTOR [K07203; EC 2.7.11.1]
- 131810524: LOW QUALITY PROTEIN: GTPase NRas-like [K07828]
- BDNF (131810728): LOW QUALITY PROTEIN: brain-derived neurotrophic factor [K04355]
- OSM (131811308): oncostatin-M [K05418]
- YWHAH (131811329): 14-3-3 protein eta [K16198]
- LAMA1 (131811428): laminin subunit alpha-1 [K05637]
- 131811551: 14-3-3 protein zeta/delta-like [K16197]
- 131811552: 14-3-3 protein zeta/delta-like [K16197]
- 131811553: 14-3-3 protein zeta/delta-like [K16197]
- 131811573: 14-3-3 protein zeta/delta-like [K16197]
- LAMA3 (131811666): laminin subunit alpha-3 isoform X1 [K06240]
- MAPK1 (131811758): mitogen-activated protein kinase 1 [K04371; EC 2.7.11.24]
- PHLPP1 (131811825): PH domain leucine-rich repeat-containing protein phosphatase 1 [K16340; EC 3.1.3.16]
- BCL2 (131811845): apoptosis regulator Bcl-2 isoform X1 [K02161]
- CREB3L1 (131811907): cyclic AMP-responsive element-binding protein 3-like protein 1 [K09048]
- GNG10 (131812092): guanine nucleotide-binding protein G(I)/G(S)/G(O) subunit gamma-10 [K04545]
- 131812130: interferon alpha-1/2-like [K05414]
- TSC1 (131812183): hamartin isoform X1 [K07206]
- LPAR1 (131812225): lysophosphatidic acid receptor 1 [K04289]
- PKN3 (131812314): serine/threonine-protein kinase N3 isoform X1 [K23692; EC 2.7.11.13]
- TNC (131812433): tenascin isoform X1 [K06252]
- NTRK2 (131812441): BDNF/NT-3 growth factors receptor isoform X1 [K04360; EC 2.7.10.1]
- 131812466: interferon alpha-1/2-like [K05414]
- 131812513: interferon alpha-1/2-like [K05414]
- 131812526: interferon alpha-14-like [K05414]
- 131812530: interferon alpha-1/2-like [K05414]
- 131812531: interferon alpha-1/2-like [K05414]
- 131812533: interferon alpha-1/2-like [K05414]
- 131812535: interferon alpha-1/2-like [K05414]
- 131812554: interferon alpha-3-like [K05414]
- 131812572: interferon alpha-1/2-like [K05414]
- 131812581: interferon alpha-1/2-like [K05414]
- 131812595: interferon alpha-1/2-like [K05414]
- TLR4 (131812598): toll-like receptor 4 isoform X1 [K10160]
- 131812613: interferon alpha-1/2-like [K05414]
- 131812617: interferon alpha-1/2-like [K05414]
- 131812618: interferon alpha-1/2-like [K05414]
- 131812658: interferon alpha-1/2-like [K05414]
- 131812659: interferon alpha-1/2-like [K05414]
- LAMC3 (131812737): laminin subunit gamma-3 isoform X1 [K06247]
- CREB3 (131812775): cyclic AMP-responsive element-binding protein 3 isoform X1 [K09048]
- 131812838: interferon alpha-1/2-like [K05414]
- RPS6 (131813038): small ribosomal subunit protein eS6 [K02991]
- JAK2 (131813137): tyrosine-protein kinase JAK2 [K04447; EC 2.7.10.2]
- IFNB1 (131813182): interferon beta [K05415]
- TEK (131813238): angiopoietin-1 receptor isoform X1 [K05121; EC 2.7.10.1]
- SYK (131813239): tyrosine-protein kinase SYK isoform X1 [K05855; EC 2.7.10.2]
- RXRA (131813243): retinoic acid receptor RXR-alpha isoform X1 [K08524]
- COL4A2 (131813524): collagen alpha-2(IV) chain isoform X1 [K06237]
- COL4A1 (131813526): collagen alpha-1(IV) chain isoform X1 [K06237]
- FLT3 (131813814): receptor-type tyrosine-protein kinase FLT3 isoform X1 [K05092; EC 2.7.10.1]
- FGF9 (131813822): fibroblast growth factor 9 [K04358]
- LPAR6 (131813846): lysophosphatidic acid receptor 6 [K04273]
- GNG3 (131814104): guanine nucleotide-binding protein G(I)/G(S)/G(O) subunit gamma-3 [K04540]
- FLT1 (131814136): vascular endothelial growth factor receptor 1 isoform X1 [K05096; EC 2.7.10.1]
- CHRM1 (131814284): muscarinic acetylcholine receptor M1 [K04129]
- IL6R (131814287): interleukin-6 receptor subunit alpha isoform X1 [K05055]
- EFNA4 (131814357): ephrin-A4 [K05462]
- EFNA3 (131814358): ephrin-A3 isoform X1 [K05462]
- LAMC2 (131814364): laminin subunit gamma-2 [K06246]
- PPP2R5A (131814406): serine/threonine-protein phosphatase 2A 56 kDa regulatory subunit alpha isoform [K11584]
- VEGFB (131814601): vascular endothelial growth factor B isoform X1 [K16858]
- CRTC2 (131814619): CREB-regulated transcription coactivator 2 isoform X1 [K16333]
- CREB3L4 (131814622): cyclic AMP-responsive element-binding protein 3-like protein 4 isoform X1 [K09048]
- EFNA1 (131814647): ephrin-A1 [K05462]
- BAD (131814653): bcl2-associated agonist of cell death [K02158]
- TNR (131814899): tenascin-R [K06252]
- NTRK1 (131814908): high affinity nerve growth factor receptor [K03176; EC 2.7.10.1]
- FASLG (131814928): tumor necrosis factor ligand superfamily member 6 [K04389]
- THBS3 (131814941): thrombospondin-3 isoform X1 [K04659]
- PPP2R5B (131815027): serine/threonine-protein phosphatase 2A 56 kDa regulatory subunit beta isoform [K11584]
- TNN (131815028): tenascin-N [K06252]
- AKT3 (131815063): RAC-gamma serine/threonine-protein kinase isoform X1 [K04456; EC 2.7.11.1]
- LAMC1 (131815290): laminin subunit gamma-1 [K05635]
- LAMB3 (131815308): laminin subunit beta-3 [K06244]
- RELA (131815578): transcription factor p65 [K04735]
- G6PC3 (131815697): glucose-6-phosphatase 3 isoform X1 [K01084; EC 3.1.3.9]
- VTN (131815726): vitronectin [K06251]
- ERBB2 (131815770): receptor tyrosine-protein kinase erbB-2 [K05083; EC 2.7.10.1]
- TP53 (131815809): cellular tumor antigen p53 isoform X1 [K04451]
- PIK3R5 (131815847): phosphoinositide 3-kinase regulatory subunit 5 isoform X1 [K21290]
- GNGT2 (131815902): guanine nucleotide-binding protein G(I)/G(S)/G(O) subunit gamma-T2 [K04549]
- CHAD (131815932): chondroadherin [K06248]
- PRKCA (131815964): protein kinase C alpha type [K02677; EC 2.7.11.13]
- ITGB3 (131816001): integrin beta-3 [K06493]
- 131816042: somatotropin isoform X1 [K05438]
- YWHAE (131816060): 14-3-3 protein epsilon isoform X1 [K06630]
- CSF3 (131816081): granulocyte colony-stimulating factor [K05423]
- COL1A1 (131816171): collagen alpha-1(I) chain [K06236]
- 131816196: small subunit ribosomal protein S6e [K02991]
- RPTOR (131816256): regulatory-associated protein of mTOR isoform X1 [K07204]
- PIK3R6 (131816268): phosphoinositide 3-kinase regulatory subunit 6 isoform X1 [K21290]
- ITGA3 (131816419): integrin alpha-3 isoform X1 [K06482]
- G6PC1 (131816468): glucose-6-phosphatase catalytic subunit 1 isoform X1 [K01084; EC 3.1.3.9]
- NGFR (131816506): tumor necrosis factor receptor superfamily member 16 [K02583]
- RPS6KB2 (131816533): ribosomal protein S6 kinase beta-2 isoform X1 [K04688; EC 2.7.11.1]
- ITGA2B (131816536): integrin alpha-IIb isoform X1 [K06476]
- GRB2 (131816784): growth factor receptor-bound protein 2 [K04364]
- BRCA1 (131816810): breast cancer type 1 susceptibility protein isoform X1 [K10605; EC 2.3.2.27]
- RPS6KB1 (131816894): ribosomal protein S6 kinase beta-1 isoform X1 [K04688; EC 2.7.11.1]
- ITGB4 (131816967): integrin beta-4 isoform X1 [K06525]
- CCND1 (131817001): G1/S-specific cyclin-D1 [K04503]
- PPP2R1A (131817379): serine/threonine-protein phosphatase 2A 65 kDa regulatory subunit A alpha isoform [K03456]
- AKT2 (131817507): RAC-beta serine/threonine-protein kinase isoform X1 [K04456; EC 2.7.11.1]
- IGF2 (131817663): insulin-like growth factor II isoform X1 [K13769]
- INS (131817733): insulin isoform X1 [K04526]
- GYS1 (131817768): glycogen [starch] synthase, muscle isoform X1 [K00693; EC 2.4.1.11]
- PHLPP2 (131818017): PH domain leucine-rich repeat-containing protein phosphatase 2 isoform X1 [K16340; EC 3.1.3.16]
- CCNE1 (131818272): G1/S-specific cyclin-E1 isoform X1 [K06626]
- 131818296: cyclic AMP-dependent transcription factor ATF-4-like [K04374]
- HRAS (131818337): GTPase HRas isoform X1 [K02833]
- FGF21 (131818352): fibroblast growth factor 21 [K22429]
- NTF4 (131818355): neurotrophin-4 [K12457]
- GNG8 (131818745): guanine nucleotide-binding protein G(I)/G(S)/G(O) subunit gamma-8 [K04544]
- RBL2 (131818845): retinoblastoma-like protein 2 isoform X1 [K16332]
- FLT3LG (131818936): fms-related tyrosine kinase 3 ligand isoform X1 [K05454]
- MLST8 (131819135): target of rapamycin complex subunit LST8 isoform X1 [K08266]
- GNB2 (131819170): guanine nucleotide-binding protein G(I)/G(S)/G(T) subunit beta-2 [K04537]
- IL4R (131819330): interleukin-4 receptor subunit alpha isoform X1 [K05071]
- TSC2 (131819373): tuberin isoform X1 [K07207]
- YWHAG (131819466): 14-3-3 protein gamma [K16198]
- PDGFA (131819467): platelet-derived growth factor subunit A isoform X1 [K04359]
- EPO (131819528): LOW QUALITY PROTEIN: erythropoietin [K05437]
- IBSP (131819701): bone sialoprotein 2 [K06253]
- CD19 (131819711): B-lymphocyte antigen CD19 isoform X1 [K06465]
- PDPK1 (131819765): 3-phosphoinositide-dependent protein kinase 1 isoform X1 [K06276; EC 2.7.11.1]
- RAC1 (131819826): ras-related C3 botulinum toxin substrate 1 isoform X1 [K04392]
- FGF5 (131819956): fibroblast growth factor 5 [K04358]
- GNG13 (131820002): guanine nucleotide-binding protein G(I)/G(S)/G(O) subunit gamma-13 [K04547]
- MAPK3 (131820131): mitogen-activated protein kinase 3 [K04371; EC 2.7.11.24]
- EIF4EBP1 (131820306): eukaryotic translation initiation factor 4E-binding protein 1 [K07205]
- ANGPT2 (131820333): angiopoietin-2 isoform X1 [K05466]
- VEGFC (131820340): vascular endothelial growth factor C [K05449]
- IKBKB (131820342): inhibitor of nuclear factor kappa-B kinase subunit beta isoform X1 [K07209; EC 2.7.11.10]
- PPP2CB (131820528): serine/threonine-protein phosphatase 2A catalytic subunit beta isoform [K04382; EC 3.1.3.16]
- FGF20 (131820615): fibroblast growth factor 20 [K04358]
- FGFR1 (131820646): fibroblast growth factor receptor 1 isoform X1 [K04362; EC 2.7.10.1]
- COL4A6 (131820789): collagen alpha-6(IV) chain isoform X1 [K06237]
- MTCP1 (131820880): protein p13 MTCP-1 [K16837]
- IL3RA (131821315): interleukin-3 receptor subunit alpha isoform X1 [K04737]
- LPAR4 (131821366): lysophosphatidic acid receptor 4 [K04275]
- IL2RG (131821377): cytokine receptor common subunit gamma [K05070]
- FGF16 (131821509): fibroblast growth factor 16 [K04358]
- VEGFD (131821520): vascular endothelial growth factor D [K05449]
- PPP2R3B (131821562): serine/threonine-protein phosphatase 2A regulatory subunit B'' subunit beta isoform X1 [K11583]
- 131821676: serum/glucocorticoid-regulated kinase 3 [K13304; EC 2.7.11.1]
- 131822113: translation initiation factor 4E [K03259]
- COL4A5 (131822161): collagen alpha-5(IV) chain [K06237]
- IKBKG (131822182): NF-kappa-B essential modulator isoform X1 [K07210]
- FGF19 (131822739): fibroblast growth factor 19 [K22603]
- FGF4 (131822740): fibroblast growth factor 4 [K04358]
- FGF3 (131822741): fibroblast growth factor 3 [K04358]
- AREG (131823103): amphiregulin [K09782]
- EREG (131823121): proepiregulin [K09784]
- FGF22 (131823154): fibroblast growth factor 22 isoform X1 [K04358]
- STK11 (131823185): serine/threonine-protein kinase STK11 isoform X1 [K07298; EC 2.7.11.1]
- EFNA2 (131823190): ephrin-A2 [K05462]
- GNG7 (131823267): guanine nucleotide-binding protein G(I)/G(S)/G(O) subunit gamma-7 [K04543]
- MAP2K2 (131823312): dual specificity mitogen-activated protein kinase kinase 2 [K04369; EC 2.7.12.2]
- CREB3L3 (131823313): cyclic AMP-responsive element-binding protein 3-like protein 3 [K09048]
- NRTN (131823361): neurturin [K25414]
- PSPN (131823388): persephin [K25416]
- 131823400: small subunit ribosomal protein S6e [K02991]
- INSR (131823456): insulin receptor isoform X1 [K04527; EC 2.7.10.1]
- CDC37 (131823519): hsp90 co-chaperone Cdc37 [K09554]
- EPOR (131823558): erythropoietin receptor [K05079]
- GNG14 (131823580): putative guanine nucleotide-binding protein G(I)/G(S)/G(O) subunit gamma-14 [K04347]
- PKN1 (131823645): serine/threonine-protein kinase N1 isoform X1 [K06071; EC 2.7.11.13]
- JAK3 (131823743): tyrosine-protein kinase JAK3 isoform X1 [K11218; EC 2.7.10.2]
- PIK3R2 (131823754): phosphatidylinositol 3-kinase regulatory subunit beta [K02649]
- COMP (131823781): cartilage oligomeric matrix protein [K04659]
- LPAR2 (131823817): lysophosphatidic acid receptor 2 isoform X1 [K04291]
- LAMB2 (131823907): laminin subunit beta-2 [K06243]
- KDR (131824009): vascular endothelial growth factor receptor 2 isoform X1 [K05098; EC 2.7.10.1]
- KIT (131824017): mast/stem cell growth factor receptor Kit isoform X1 [K05091; EC 2.7.10.1]
- PDGFRA (131824031): platelet-derived growth factor receptor alpha [K04363; EC 2.7.10.1]
- MAGI1 (131824103): membrane-associated guanylate kinase, WW and PDZ domain-containing protein 1 isoform X1 [K05631]
- RAF1 (131824239): RAF proto-oncogene serine/threonine-protein kinase isoform X1 [K04366; EC 2.7.11.1]
- ITGA9 (131824375): integrin alpha-9 isoform X1 [K06585]
- 131824390: small subunit ribosomal protein S6e [K02991]
- 131824529: collagen alpha-4(VI) chain-like isoform X1 [K06238]
- COL6A5 (131824531): collagen alpha-5(VI) chain [K06238]
- COL6A6 (131824532): collagen alpha-6(VI) chain [K06238]
- PPP2R3A (131824568): serine/threonine-protein phosphatase 2A regulatory subunit B'' subunit alpha isoform X1 [K11583]
- PIK3CB (131824589): phosphatidylinositol 4,5-bisphosphate 3-kinase catalytic subunit beta isoform isoform X1 [K00922; EC 2.7.1.153]
- ITGB5 (131824645): integrin beta-5 isoform X1 [K06588]
- GNB4 (131824844): guanine nucleotide-binding protein subunit beta-4 [K04538]
- PIK3CA (131824847): phosphatidylinositol 4,5-bisphosphate 3-kinase catalytic subunit alpha isoform [K00922; EC 2.7.1.153]
- GSK3B (131825080): glycogen synthase kinase-3 beta isoform X1 [K03083; EC 2.7.11.26]
- 131825176: small subunit ribosomal protein S6e [K02991]
- 131825224: small subunit ribosomal protein S6e [K02991]
- IFNAR1 (131825324): interferon alpha/beta receptor 1 [K05130]
- COL6A1 (131825485): collagen alpha-1(VI) chain [K06238]
- COL6A2 (131825488): collagen alpha-2(VI) chain [K06238]
- PTK2 (131826363): focal adhesion kinase 1 isoform X1 [K05725; EC 2.7.10.2]
- MYC (131826401): myc proto-oncogene protein [K04377]
- PPP2R2C (131826440): protein phosphatase 2, regulatory subunit B, gamma isoform X1 [K04354]
- ANGPT1 (131826503): angiopoietin-1 isoform X1 [K05465]
- YWHAZ (131826540): 14-3-3 protein zeta/delta [K16197]
- CCNE2 (131826589): G1/S-specific cyclin-E2 [K06626]
- IL7 (131826682): interleukin-7 [K05431]
- SGK3 (131826753): serine/threonine-protein kinase Sgk3 isoform X1 [K13304; EC 2.7.11.1]
- ITGAV (131826998): integrin alpha-V [K06487]
- ITGA4 (131827022): integrin alpha-4 isoform X1 [K06483]
- ATF2 (131827068): cyclic AMP-dependent transcription factor ATF-2 isoform X1 [K04450]
- ITGA6 (131827091): integrin alpha-6 isoform X1 [K06485]
- FGFR3 (131827098): fibroblast growth factor receptor 3 isoform X1 [K05094; EC 2.7.10.1]
- ITGB6 (131827176): integrin beta-6 isoform X1 [K06589]
- COL6A3 (131827294): collagen alpha-3(VI) chain isoform X1 [K06238]
- EIF4E2 (131827330): eukaryotic translation initiation factor 4E type 2 isoform X1 [K03259]
- COL4A4 (131827372): collagen alpha-4(IV) chain isoform X1 [K06237]
- COL4A3 (131827373): collagen alpha-3(IV) chain isoform X1 [K06237]
- IRS1 (131827381): insulin receptor substrate 1 [K16172]
- 131827404: LOW QUALITY PROTEIN: heat shock protein HSP 90-alpha-like [K04079]
- FN1 (131827486): fibronectin isoform X1 [K05717]
- ERBB4 (131827495): receptor tyrosine-protein kinase erbB-4 [K05085; EC 2.7.10.1]
- CREB1 (131827517): cyclic AMP-responsive element-binding protein 1 isoform X1 [K05870]
- G6PC2 (131828124): glucose-6-phosphatase 2 isoform X1 [K01084; EC 3.1.3.9]
- 131828138: guanine nucleotide-binding protein G(I)/G(S)/G(O) subunit gamma-5-like [K04542]
- FGF2 (131828225): LOW QUALITY PROTEIN: fibroblast growth factor 2 [K18497]
- IL2 (131828386): interleukin-2 [K05429]
- CHUK (131828549): inhibitor of nuclear factor kappa-B kinase subunit alpha isoform X1 [K04467; EC 2.7.11.10]
- PIK3AP1 (131828599): phosphoinositide 3-kinase adapter protein 1 isoform X1 [K12230]
- RET (131828679): proto-oncogene tyrosine-protein kinase receptor Ret [K05126; EC 2.7.10.1]
- DDIT4 (131828848): DNA damage-inducible transcript 4 protein [K08270]
- PTEN (131828969): phosphatidylinositol 3,4,5-trisphosphate 3-phosphatase and dual-specificity protein phosphatase PTEN isoform X1 [K01110; EC 3.1.3.16, 3.1.3.48, 3.1.3.67]
- 131828977: phosphatidylinositol-3,4,5-trisphosphate 3-phosphatase and dual-specificity protein phosphatase PTEN [K01110; EC 3.1.3.16, 3.1.3.48, 3.1.3.67]
- 131828978: phosphatidylinositol-3,4,5-trisphosphate 3-phosphatase and dual-specificity protein phosphatase PTEN [K01110; EC 3.1.3.16, 3.1.3.48, 3.1.3.67]
- 131829020: phosphatidylinositol-3,4,5-trisphosphate 3-phosphatase and dual-specificity protein phosphatase PTEN [K01110; EC 3.1.3.16, 3.1.3.48, 3.1.3.67]
- GNG4 (131829051): guanine nucleotide-binding protein G(I)/G(S)/G(O) subunit gamma-4 [K04541]
- EGFR (131829150): epidermal growth factor receptor isoform X1 [K04361; EC 2.7.10.1]
- LAMB1 (131829232): laminin subunit beta-1 [K05636]
- LAMB4 (131829234): laminin subunit beta-4 [K06245]
- PIK3CG (131829247): phosphatidylinositol 4,5-bisphosphate 3-kinase catalytic subunit gamma isoform isoform X1 [K21289; EC 2.7.1.153]
- RELN (131829275): reelin isoform X1 [K06249; EC 3.4.21.-]
- MAGI2 (131829300): membrane-associated guanylate kinase, WW and PDZ domain-containing protein 2 isoform X1 [K05629]
- HGF (131829310): hepatocyte growth factor isoform X1 [K05460]
- EGF (131829316): pro-epidermal growth factor [K04357]
- CDK6 (131829369): cyclin-dependent kinase 6 [K02091; EC 2.7.11.22]
- GNGT1 (131829387): guanine nucleotide-binding protein G(T) subunit gamma-T1 [K04548]
- GNG11 (131829388): guanine nucleotide-binding protein G(I)/G(S)/G(O) subunit gamma-11 [K04546]
- COL1A2 (131829390): collagen alpha-2(I) chain [K06236]
- ITGB8 (131829482): integrin beta-8 isoform X1 [K06591]
- IL6 (131829493): interleukin-6 [K05405]
- CREB5 (131829554): cyclic AMP-responsive element-binding protein 5 isoform X1 [K09047]
- MET (131829655): hepatocyte growth factor receptor isoform X1 [K05099; EC 2.7.10.1]
- CHRM2 (131829812): muscarinic acetylcholine receptor M2 isoform X1 [K04130]
- CREB3L2 (131829815): cyclic AMP-responsive element-binding protein 3-like protein 2 isoform X1 [K09048]
- NFKB1 (131829855): nuclear factor NF-kappa-B p105 subunit isoform X1 [K02580]
- NOS3 (131829935): LOW QUALITY PROTEIN: nitric oxide synthase 3 [K13242; EC 1.14.13.39]
- RHEB (131829961): GTP-binding protein Rheb [K07208]
- EIF4E (131830096): eukaryotic translation initiation factor 4E isoform X1 [K03259]
- FGF8 (131830281): fibroblast growth factor 8 [K04358]
- PPP2R2D (131830528): serine/threonine-protein phosphatase 2A 55 kDa regulatory subunit B delta isoform isoform X1 [K04354]
- FGFR2 (131830605): fibroblast growth factor receptor 2 isoform X1 [K05093; EC 2.7.10.1]
- SPP1 (131830732): osteopontin [K06250]
- EIF4E1B (131831136): eukaryotic translation initiation factor 4E type 1B [K03259]
- 131831140: interleukin-3-like [K04736]
- IL4 (131831369): interleukin-4 [K05430]
- TLR2 (131831467): toll-like receptor 2 [K10159]
- PRLR (131831649): prolactin receptor isoform X1 [K05081]
- IL7R (131831653): interleukin-7 receptor subunit alpha isoform X1 [K05072]
- GDNF (131831673): glial cell line-derived neurotrophic factor isoform X1 [K05452]
- OSMR (131831680): oncostatin-M-specific receptor subunit beta isoform X1 [K05057]
- PDGFC (131831691): platelet-derived growth factor C isoform X1 [K05450]
- PRKAA1 (131831692): 5'-AMP-activated protein kinase catalytic subunit alpha-1 isoform X1 [K07198; EC 2.7.11.31]
- GHR (131831705): growth hormone receptor isoform X1 [K05080]
- FGF10 (131831722): fibroblast growth factor 10 [K04358]
- ITGA2 (131831727): integrin alpha-2 [K06481]
- ITGA1 (131831728): integrin alpha-1 isoform X1 [K06480]
- CSF1R (131831759): macrophage colony-stimulating factor 1 receptor [K05090; EC 2.7.10.1]
- PDGFRB (131831763): platelet-derived growth factor receptor beta isoform X1 [K05089; EC 2.7.10.1]
- FGF18 (131831909): fibroblast growth factor 18 [K04358]
- FGFR4 (131831964): fibroblast growth factor receptor 4 isoform X1 [K05095; EC 2.7.10.1]
- FGF1 (131832196): fibroblast growth factor 1 isoform X1 [K18496]
- PPP2R2B (131832215): serine/threonine-protein phosphatase 2A 55 kDa regulatory subunit B beta isoform isoform X1 [K04354]
- PIK3R1 (131832309): phosphatidylinositol 3-kinase regulatory subunit alpha isoform X1 [K02649]
- F2R (131832374): proteinase-activated receptor 1 [K03914]
- THBS4 (131832403): thrombospondin-4 [K04659]
- EFNA5 (131832511): ephrin-A5 isoform X1 [K05462]
- 131832553: LOW QUALITY PROTEIN: heat shock protein HSP 90-alpha-like [K04079]
- FLT4 (131832669): vascular endothelial growth factor receptor 3 isoform X1 [K05097; EC 2.7.10.1]
- THBS2 (131833342): thrombospondin-2 [K04659]
- LAMA4 (131833489): laminin subunit alpha-4 isoform X1 [K06241]
- 131833528: translation initiation factor 4E [K03259]
- FOXO3 (131833536): forkhead box protein O3 isoform X1 [K09408]
- MYB (131833772): transcriptional activator Myb isoform X1 [K09420]
- SGK1 (131833777): serine/threonine-protein kinase Sgk1 isoform X1 [K13302; EC 2.7.11.1]
- LAMA2 (131833812): laminin subunit alpha-2 isoform X1 [K05637]
- CDKN1A (131833891): cyclin-dependent kinase inhibitor 1 [K06625]
- PPP2R2A (131833907): serine/threonine-protein phosphatase 2A 55 kDa regulatory subunit B alpha isoform isoform X1 [K04354]
- CCND3 (131833967): G1/S-specific cyclin-D3 isoform X1 [K10152]
- PPP2R5D (131833991): serine/threonine-protein phosphatase 2A 56 kDa regulatory subunit delta isoform isoform X1 [K11584]
- HSP90AB1 (131834029): heat shock protein HSP 90-beta [K04079]
- COL9A1 (131834157): collagen alpha-1(IX) chain isoform X1 [K08131]
- FGF17 (131834291): fibroblast growth factor 17 [K04358]
- TNXB (131834319): tenascin-X isoform X1 [K06252]
- ATF6B (131834326): cyclic AMP-dependent transcription factor ATF-6 beta isoform X1 [K09049]
- VEGFA (131834629): vascular endothelial growth factor A, long form [K05448]
- PDGFD (131834784): platelet-derived growth factor D isoform X1 [K05450]
- PRL (131834809): prolactin isoform X1 [K05439]
- IGF1R (131835676): insulin-like growth factor 1 receptor [K05087; EC 2.7.10.1]
- PPP2R1B (131835761): serine/threonine-protein phosphatase 2A 65 kDa regulatory subunit A beta isoform isoform X1 [K03456]
- MAP2K1 (131835957): dual specificity mitogen-activated protein kinase kinase 1 isoform X1 [K04368; EC 2.7.12.2]
- ITGA11 (131835979): integrin alpha-11 [K06587]
- THBS1 (131836095): thrombospondin-1 [K16857]
- FGF7 (131836265): fibroblast growth factor 7 isoform X1 [K04358]
- GNB5 (131836300): guanine nucleotide-binding protein subunit beta-5 isoform X1 [K04539]
- PCK2 (131836383): phosphoenolpyruvate carboxykinase [GTP], mitochondrial [K01596; EC 4.1.1.32]
- PPP2R3C (131836465): serine/threonine-protein phosphatase 2A regulatory subunit B'' subunit gamma [K11583]
- SOS2 (131836536): son of sevenless homolog 2 isoform X1 [K03099]
- GNG2 (131836560): guanine nucleotide-binding protein G(I)/G(S)/G(O) subunit gamma-2 [K07826]
- PPP2R5E (131836664): serine/threonine-protein phosphatase 2A 56 kDa regulatory subunit epsilon isoform isoform X1 [K11584]
- PGF (131836866): placenta growth factor isoform X1 [K16859]
- PPP2R5C (131836998): serine/threonine-protein phosphatase 2A 56 kDa regulatory subunit gamma isoform isoform X1 [K11584]
- HSP90AA1 (131837003): heat shock protein HSP 90-alpha [K04079]
- AKT1 (131837056): RAC-alpha serine/threonine-protein kinase [K04456; EC 2.7.11.1]
- TCL1B (131837268): T-cell leukemia/lymphoma protein 1B [K16836]
- 131838003: guanine nucleotide-binding protein G(I)/G(S)/G(O) subunit gamma-12-like [K04347]
- IL2RA (131838068): interleukin-2 receptor subunit alpha isoform X1 [K05068]
- ITGA8 (131838241): integrin alpha-8 [K06584]
- 131838304: translation initiation factor 4B [K03258]
- ITGB1 (131838306): integrin beta-1 [K05719]
- CCND2 (131838412): G1/S-specific cyclin-D2 [K10151]
- FGF23 (131838416): fibroblast growth factor 23 [K22428]
- NTF3 (131838426): neurotrophin-3 [K04356]
- VWF (131838428): von Willebrand factor [K03900]
- LPAR5 (131838449): lysophosphatidic acid receptor 5 [K08390]
- GNB3 (131838470): guanine nucleotide-binding protein G(I)/G(S)/G(T) subunit beta-3 [K07825]
- CDK4 (131838541): cyclin-dependent kinase 4 isoform X1 [K02089; EC 2.7.11.22]
- ERBB3 (131838613): receptor tyrosine-protein kinase erbB-3 [K05084; EC 2.7.10.1]
- CDK2 (131838622): cyclin-dependent kinase 2 isoform X1 [K02206; EC 2.7.11.22]
- ITGA7 (131838635): integrin alpha-7 isoform X1 [K06583]
- ITGA5 (131838659): integrin alpha-5 isoform X1 [K06484]
- ITGB7 (131838703): integrin beta-7 isoform X1 [K06590]
- EIF4B (131838711): eukaryotic translation initiation factor 4B isoform X1 [K03258]
- NR4A1 (131838743): nuclear receptor subfamily 4 group A member 1 [K04465]
- GYS2 (131838903): glycogen [starch] synthase, liver [K00693; EC 2.4.1.11]
- KRAS (131838926): GTPase KRas isoform X1 [K07827]
- CDKN1B (131839026): cyclin-dependent kinase inhibitor 1B [K06624]
- MDM2 (131839136): E3 ubiquitin-protein ligase Mdm2 isoform X1 [K06643; EC 2.3.2.27]
- KITLG (131839236): kit ligand isoform X1 [K05461]
- IGF1 (131839335): insulin-like growth factor I isoform X1 [K05459]
- HSP90B1 (131839347): endoplasmin [K09487]
- IL2RB (131839436): interleukin-2 receptor subunit beta isoform X1 [K05069]
- PDGFB (131839489): platelet-derived growth factor subunit B isoform X1 [K17386]
- ATF4 (131839499): cyclic AMP-dependent transcription factor ATF-4 [K04374]
- COL2A1 (131839774): collagen alpha-1(II) chain [K19719]
- FGF6 (131839915): fibroblast growth factor 6 [K04358]
- TGFA (131840269): protransforming growth factor alpha [K08774]
- BCL2L11 (131840447): bcl-2-like protein 11 isoform X1 [K16341]
- SOS1 (131840500): son of sevenless homolog 1 isoform X1 [K03099]

Compounds on the reference map, across all species
AMP; Nitric oxide; 1-Phosphatidyl-D-myo-inositol 4,5-bisphosphate; Phosphatidylinositol-3,4,5-trisphosphate

Related pathways
- Glycolysis / Gluconeogenesis; MAPK signaling pathway; ErbB signaling pathway; Chemokine signaling pathway; NF-kappa B signaling pathway; FoxO signaling pathway; Cell cycle; p53 signaling pathway; mTOR signaling pathway; Apoptosis; VEGF signaling pathway; Focal adhesion; Toll-like receptor signaling pathway; JAK-STAT signaling pathway; B cell receptor signaling pathway; Insulin signaling pathway
